Glycerophospholipid metabolism in Lactiplantibacillus garii

Class: Membrane lipid metabolism. Proteins placed by automatic annotation (unreviewed entries).

Member: glycerol-3-phosphate dehydrogenase [NAD(P)(+)] (EC 1.1.1.94); glycerol-3-phosphate dehydrogenase (NAD(+)) (EC 1.1.1.8). Genes: gpsA (D1831_00145, A0A426DAQ6)
  sn-glycerol 3-phosphate + NAD(+) = dihydroxyacetone phosphate + NADH + H(+) [RHEA:11092]
  sn-glycerol 3-phosphate + NADP(+) = dihydroxyacetone phosphate + NADPH + H(+) [RHEA:11096]
